Organism: Carica papaya
Source: MapMan bin assignment (PLAZA 5.0)

Genes assigned to this bin (1):
- Cpa.g.sc23.98

MapMan bin: Protein homeostasis > proteolysis > serine-type peptidase activities > S8-class protease (subtilisin) families > protease (SBT6.1)
Identifier: 19.4.2.1.6
Parent bin: Protein homeostasis > proteolysis > serine-type peptidase activities > S8-class protease (subtilisin) families
